Organism: Shimia isoporae. Proteins placed by automatic annotation (unreviewed entries).

Sub-pathway: S-adenosyl-L-methionine from L-methionine
Step 1 of 1: methionine adenosyltransferase (EC 2.5.1.6). Genes: metK (BXY66_0772, A0A4R1NKI0)
  L-methionine + ATP + H2O = S-adenosyl-L-methionine + phosphate + diphosphate [RHEA:21080]

Pathway: S-adenosyl-L-methionine biosynthesis (amino-acid biosynthesis) in Shimia isoporae.
